Arginine biosynthesis

Organism: Triticum timopheevii subsp. timopheevii
Source: Plant Reactome R-TTI-1119263; GO: obsolete L-arginine biosynthetic process via ornithine (GO:0042450)

Inferred computationally, by protein orthology, from the curated rice pathway; names of forms and residue numbers follow that pathway's proteins.

Part of: Amino acid biosynthesis

Steps in order:

Step 1. L-Glu converts to NAcGlu
Equation: L-Glu + Ac-CoA → NAcGlu + CoA-SH
Location: plastid stroma
Catalysed by: Homologues of Aminoacid-N-acetyltransferase, L-glutamate N-acetyltransferase activity, acting on acetyl-CoA as donor (EC 2.3.1.1)
Where:
  L-Glu = L-glutamate(1-)
  Ac-CoA = acetyl-CoA(4-)
  NAcGlu = N-acetyl-L-glutamic acid
  CoA-SH = coenzyme A(4-)
  Homologues of Aminoacid-N-acetyltransferase = any of Tritim_EIv0.3_1419960, Tritim_EIv0.3_1558920
Leads to: step 2

Step 2. Conversion of NAcGlu to N-acetylglutamyl phosphate
Equation: NAcGlu + ATP → N-acetylglutamyl-phosphate + ADP
Location: plastid stroma
Catalysed by: Homologues of acetylglutamate kinase, acetylglutamate kinase activity (EC 2.7.2.8)
Where:
  N-acetylglutamyl-phosphate = N-acetyl-L-gamma-glutamyl phosphate
  Homologues of acetylglutamate kinase = any of Tritim_EIv0.3_0640330, Tritim_EIv0.3_1219430, Tritim_EIv0.3_1530160, Tritim_EIv0.3_1155440, Tritim_EIv0.3_1327630, Tritim_EIv0.3_0541700
Leads to: step 3

Step 3. Conversion of N-acetylglutamyl phosphate to N-acetyl-L-glutamate-5-semialdehyde
Equation: N-acetylglutamyl-phosphate + NADPH → N-acetyl-L-glutamate 5-semialdehyde + NADP+ + Pi
Location: plastid stroma
Catalysed by: Homologues of N-acetyl-gamma-glutamyl-phosphate reductase, N-acetyl-gamma-glutamyl-phosphate reductase (NADP+) activity (EC 1.2.1.38)
Where:
  N-acetyl-L-glutamate 5-semialdehyde = 2-acetamido-5-oxopentanoic acid
  Homologues of N-acetyl-gamma-glutamyl-phosphate reductase = any of Tritim_EIv0.3_0838820, Tritim_EIv0.3_0700150
Leads to: step 4

Step 4. Conversion of L-Glu to N-acetyl-L-ornithine
Equation: L-Glu + N-acetyl-L-glutamate 5-semialdehyde → N-acetyl-L-ornithine + 2OG
Location: plastid stroma
Catalysed by: Homologues of acetylornithine transaminase, aspartate-semialdehyde dehydrogenase (NADP+) activity (EC 1.2.1.11)
Where:
  N-acetyl-L-ornithine = N(2)-acetyl-L-ornithine
  2OG = 2-oxoglutarate(2-)
  Homologues of acetylornithine transaminase = any of Tritim_EIv0.3_0017810, Tritim_EIv0.3_1185900, Tritim_EIv0.3_0017740
Leads to: step 5, step 6

Step 5. Synthesis of L-Ornithine catalyzed by acetyltransferase
Equation: N-acetyl-L-ornithine + L-Glu → L-Orn + NAcGlu
Location: plastid stroma
Catalysed by: Homologues of Glutamate-N-acetyltransferase, L-glutamate N-acetyltransferase activity, acting on acetyl-L-ornithine as donor (EC 2.3.1.35)
Where:
  L-Orn = L-ornithinium(1+)
  Homologues of Glutamate-N-acetyltransferase = any of Tritim_EIv0.3_0872400, Tritim_EIv0.3_0737650
Leads to: step 7
Leads on, in another pathway, to: ornithine carbamoyltransferase (in Proline biosynthesis V (from arginine)); Ornithine carbamoyltransferase (in Arginine biosynthesis II (acetyl cycle)); ornithine carbamoyltransferase (L-ornithine to L-citrulline) (in Citrulline biosynthesis)

Step 6. Synthesis of L-Ornithine catalyzed by deacetylase
Equation: N-acetyl-L-ornithine + H2O → L-Orn + CH3COO-
Location: plastid stroma
Catalysed by: Homologues of Acetylornithine deacetylase, acetylornithine deacetylase activity (EC 3.5.1.16)
Where:
  CH3COO- = acetic acid
  Homologues of Acetylornithine deacetylase = any of Tritim_EIv0.3_1221980, Tritim_EIv0.3_1330180
Leads to: step 7
Leads on, in another pathway, to: ornithine carbamoyltransferase (in Proline biosynthesis V (from arginine)); ornithine carbamoyltransferase (L-ornithine to L-citrulline) (in Citrulline biosynthesis)

Step 7. Conversion of L-Ornithine to L-citrulline
Equation: L-Orn + CAP → L-Cit + Pi
Location: plastid stroma
Catalysed by: Homologues of ornithine carbamoyltransferase, ornithine carbamoyltransferase activity (EC 2.1.3.3)
Where:
  CAP = carbamoyl phosphate
  L-Cit = L-citrulline zwitterion
  Homologues of ornithine carbamoyltransferase = any of Tritim_EIv0.3_1331890, Tritim_EIv0.3_1223590
Follows, from another pathway: arginase (in Citrulline biosynthesis)
Leads to: step 8

Step 8. Conversion of L-citrulline to L-argininosuccinate
Equation: L-Asp + L-Cit + ATP → N-(L-Arginino)succinate + PPi + adenosine 5'-monophosphate
Location: plastid stroma
Catalysed by: Homologues of argininosuccinate synthase, argininosuccinate synthase activity (EC 6.3.4.5)
Where:
  L-Asp = L-aspartate(1-)
  N-(L-Arginino)succinate = (N(omega)-L-arginino)succinate(1-)
  Homologues of argininosuccinate synthase = any of Tritim_EIv0.3_0141000, Tritim_EIv0.3_0058310

Genes (21): Tritim_EIv0.3_0017740, Tritim_EIv0.3_0017810, Tritim_EIv0.3_0058310, Tritim_EIv0.3_0141000, Tritim_EIv0.3_0541700, Tritim_EIv0.3_0640330, Tritim_EIv0.3_0700150, Tritim_EIv0.3_0737650, Tritim_EIv0.3_0838820, Tritim_EIv0.3_0872400, Tritim_EIv0.3_1155440, Tritim_EIv0.3_1185900, Tritim_EIv0.3_1219430, Tritim_EIv0.3_1221980, Tritim_EIv0.3_1223590, Tritim_EIv0.3_1327630, Tritim_EIv0.3_1330180, Tritim_EIv0.3_1331890, Tritim_EIv0.3_1419960, Tritim_EIv0.3_1530160, Tritim_EIv0.3_1558920